Organism: candidate division MSBL1 archaeon SCGC-AAA259M10. Proteins placed by automatic annotation (unreviewed entries).

Sub-pathway: pyruvate from D-glyceraldehyde 3-phosphate
Step 3 of 5: phosphoglycerate mutase (2,3-diphosphoglycerate-dependent) (EC 5.4.2.11); phosphoglycerate mutase (2,3-diphosphoglycerate-independent) (EC 5.4.2.12). Genes: apgM (AKJ40_01460, A0A133V1L4)
  (2R)-2-phosphoglycerate = (2R)-3-phosphoglycerate [RHEA:15901]

Pathway: glycolysis (carbohydrate degradation) in candidate division MSBL1 archaeon SCGC-AAA259M10.
